Isopentenyl diphosphate biosynthesis via DXP pathway in Desulfurobacterium indicum

Class: Isoprenoid biosynthesis. Proteins placed by automatic annotation (unreviewed entries).

Sub-pathway: isopentenyl diphosphate from 1-deoxy-D-xylulose 5-phosphate
Step 1 of 6: 1-deoxy-D-xylulose-5-phosphate reductoisomerase (EC 1.1.1.267). Genes: dxr (BLW93_03065, A0A1R1MLU6)
  2-C-methyl-D-erythritol 4-phosphate + NADP(+) = 1-deoxy-D-xylulose 5-phosphate + NADPH + H(+) [RHEA:13717]
Step 2 of 6: 2-C-methyl-D-erythritol 4-phosphate cytidylyltransferase (EC 2.7.7.60). Genes: ispD (BLW93_06660, A0A1R1MK87)
  2-C-methyl-D-erythritol 4-phosphate + CTP + H(+) = 4-CDP-2-C-methyl-D-erythritol + diphosphate [RHEA:13429]
Step 3 of 6: 4-(cytidine 5'-diphospho)-2-C-methyl-D-erythritol kinase (EC 2.7.1.148). Genes: ispE (BLW93_07190, A0A1R1MJW6)
  4-CDP-2-C-methyl-D-erythritol + ATP = 4-CDP-2-C-methyl-D-erythritol 2-phosphate + ADP + H(+) [RHEA:18437]
Step 4 of 6: 2-C-methyl-D-erythritol 2,4-cyclodiphosphate synthase (EC 4.6.1.12). Genes: ispF (BLW93_01300, A0A1R1MN19)
  4-CDP-2-C-methyl-D-erythritol 2-phosphate = 2-C-methyl-D-erythritol 2,4-cyclic diphosphate + CMP [RHEA:23864]
Step 5 of 6: (E)-4-hydroxy-3-methylbut-2-enyl-diphosphate synthase (flavodoxin) (EC 1.17.7.3). Genes: ispG (BLW93_07800, A0A1R1MJN6)
  (2E)-4-hydroxy-3-methylbut-2-enyl diphosphate + oxidized [flavodoxin] + H2O + 2 H(+) = 2-C-methyl-D-erythritol 2,4-cyclic diphosphate + reduced [flavodoxin] [RHEA:43604]
Step 6 of 6: 4-hydroxy-3-methylbut-2-enyl diphosphate reductase (EC 1.17.7.4). Genes: ispH (BLW93_03725, A0A1R1MLM9)
  isopentenyl diphosphate + 2 oxidized [2Fe-2S]-[ferredoxin] + H2O = (2E)-4-hydroxy-3-methylbut-2-enyl diphosphate + 2 reduced [2Fe-2S]-[ferredoxin] + 2 H(+) [RHEA:24488]
  dimethylallyl diphosphate + 2 oxidized [2Fe-2S]-[ferredoxin] + H2O = (2E)-4-hydroxy-3-methylbut-2-enyl diphosphate + 2 reduced [2Fe-2S]-[ferredoxin] + 2 H(+) [RHEA:24825]
